Pathway: Valine, leucine and isoleucine degradation - Tolumonas auensis
KEGG pathway tau00280
Organism: Tolumonas auensis (Prokaryotes > Bacteria > other Gammaproteobacteria > Tolumonas)
Genes are placed on KEGG's reference pathway by orthology. The organism may not use every step.
Class: Metabolism > Amino acid metabolism

## Reactions
- L-Leucine <=> 4-Methyl-2-oxopentanoate. L-Leucine + 2-Oxoglutarate <=> 4-Methyl-2-oxopentanoate + L-Glutamate (R01090, EC 2.6.1.42). Catalysed by branched-chain amino acid aminotransferase: Tola_3092.
- Enzyme N6-(dihydrolipoyl)lysine => Enzyme N6-(lipoyl)lysine. Enzyme N6-(dihydrolipoyl)lysine + NAD+ <=> Enzyme N6-(lipoyl)lysine + NADH + H+ (R07618, EC 1.8.1.4). Catalysed by dihydrolipoyl dehydrogenase: Tola_1209, Tola_2574.
- L-Valine <=> 3-Methyl-2-oxobutanoic acid. L-Valine + 2-Oxoglutarate <=> 3-Methyl-2-oxobutanoic acid + L-Glutamate (R01214, EC 2.6.1.42). Catalysed by branched-chain amino acid aminotransferase: Tola_3092.
- L-Isoleucine <=> (S)-3-Methyl-2-oxopentanoic acid. L-Isoleucine + 2-Oxoglutarate <=> (S)-3-Methyl-2-oxopentanoic acid + L-Glutamate (R02199, EC 2.6.1.42). Catalysed by branched-chain amino acid aminotransferase: Tola_3092.
- L-3-Aminoisobutanoate <=> (S)-Methylmalonate semialdehyde. L-3-Aminoisobutanoate + 2-Oxoglutarate <=> (S)-Methylmalonate semialdehyde + L-Glutamate (R04188, EC 2.6.1.22). Catalysed by 4-aminobutyrate aminotransferase / (S)-3-amino-2-methylpropionate transaminase / 5-aminovalerate transaminase: Tola_1106.
